phosphatidylcholine biosynthesis I in Minicystis rosea
Subsystem of Minicystis-rosea (paromita98/RECONSTRUCTION-OF-GENOME-SCALE-METABOLIC-MODEL), a genome-scale metabolic model of Minicystis rosea. It holds 7 reactions and 1 gene.

1. ATP:choline phosphotransferase (rxn00751_c0), EC 2.7.1.32
   Choline + ATP → H+ + ADP + Phosphocholine  (cytosol)
   Genes: NZ_CP016211_1_4192927_4193790

2. CTP:choline-phosphate cytidylyltransferase (rxn01380_c0), EC 2.7.7.15
   CTP + Phosphocholine ⇌ PPi + CDPcholine  (cytosol)

3. CDP-choline:1,2-diacyl-sn-glycerol cholinephosphotransferase (rxn05971_c0), EC 2.7.8.2, 2.7.8.16
   CDPcholine + 1,2-Diacyl-sn-glycerol → H+ + CMP + Lecithin  (cytosol)

4. CDP-choline:1-alkyl-2-acetylglycerol cholinephosphotransferase (rxn06652_c0), EC 2.7.8.2, 2.7.8.16
   CDPcholine + 1-Alkyl-2-acetyl-sn-glycerol ⇌ H+ + CMP + 2-Acetyl-1-alkyl-sn-glycero-3-phosphocholine  (cytosol)

5. rxn07266 (rxn07266_c0), EC 2.7.8.2, 2.7.8.16
   CDPcholine + 1-Alkyl-2-acylglycerol ⇌ H+ + CMP + 1-Radyl-2-acyl-sn-glycero-3-phosphocholine  (cytosol)

6. CTP:choline-phosphate cytidylyltransferase (rxn01885_c0), EC 2.7.7.15
   CTP + 2-Trimethylaminoethylphosphonate ⇌ PPi + CMP-2-trimethylaminoethylphosphonate  (cytosol)

7. CMP-N-trimethyl-2-aminoethylphosphonate:1,2-diacylglycerol cholinephosphotransferase (rxn06812_c0), EC 2.7.8.2, 2.7.8.16
   CMP-2-trimethylaminoethylphosphonate + 1,2-Diacyl-sn-glycerol ⇌ H+ + CMP + Diacylglyceryl-2-trimethylaminoethylphosphonate  (cytosol)